Subunit: SULT1C4
Organism: Homo sapiens

Predicted complexes listed under this subunit:
1. SULT1C2, SULT1C4 [hu.MAP]